Organism: Gossypium raimondii
Source: PlantGSEA

Genes (38):
Gorai.001G006600, Gorai.001G044700, Gorai.001G170200, Gorai.001G200000, Gorai.001G266400, Gorai.002G001600, Gorai.002G162800, Gorai.002G168600, Gorai.002G264200, Gorai.002G265000, Gorai.003G063800, Gorai.003G116400, Gorai.004G052800, Gorai.004G124100, Gorai.004G144800, Gorai.005G031700, Gorai.005G044300, Gorai.006G010300, Gorai.006G052300, Gorai.006G106900, Gorai.006G241600, Gorai.007G048500, Gorai.007G182700, Gorai.008G251900, Gorai.008G273100,
Gorai.009G023800, Gorai.009G061000, Gorai.009G282300, Gorai.010G198000, Gorai.011G031800, Gorai.011G085800, Gorai.011G174400, Gorai.012G006700, Gorai.012G088400, Gorai.012G118500, Gorai.013G042200, Gorai.013G234800, Gorai.N007100

Gene set: MIRBASE_MIR8762
Predicted targets of miR8762
